Pathway: Sulfur relay system - Arabidopsis lyrata (lyrate rockcress)
KEGG pathway aly04122
Organism: Arabidopsis lyrata (lyrate rockcress) (Eukaryotes > Plants > Eudicots > Mustard family)
Genes are placed on KEGG's reference pathway by orthology. The organism may not use every step.
Only part of this genome's gene assignments is listed here.
Class: Genetic Information Processing > Folding, sorting and degradation

Interactions and regulation (reference wiring, genes placed by orthology):
* 9302760 [iscS] activates 9323838 [TST]/9326230 [TST].
* 9323838 [TST]/9326230 [TST] activates 9300453 [MOCS3].
* 9316169 [CTU1]/9325127 [CTU1] activates 9303119 [CTU2].
* 9302760 [iscS] activates 9300453 [MOCS3].
* 9314430 [URM1]/9318094 [URM1] activates 9300453 [MOCS3].
* 9317996 [MOCS2B] binds 9300453 [MOCS3] and 9310677 [MOCS2A].

Genes:
* 9323838: thiosulfate/3-mercaptopyruvate sulfurtransferase 1, mitochondrial isoform X1 [K01011; EC 2.8.1.1, 2.8.1.2]
* 9326230: thiosulfate/3-mercaptopyruvate sulfurtransferase 2 isoform X1 [K01011; EC 2.8.1.1, 2.8.1.2]
* 9317996: molybdopterin synthase catalytic subunit [K03635; EC 2.8.1.12]
* 9328137: cyclic pyranopterin monophosphate synthase [K03637; EC 4.6.1.17]
* 9315422: GTP 3',8-cyclase [K03639; EC 4.1.99.22]
* 9302760: cysteine desulfurase, mitochondrial [K04487; EC 2.8.1.7]
* 9300453: adenylyltransferase and sulfurtransferase MOCS3 [K11996; EC 2.7.7.80, 2.8.1.11]
* 9314430: ubiquitin-related modifier 1 homolog 2 [K12161]
* 9318094: LOW QUALITY PROTEIN: ubiquitin-related modifier 1 homolog 1 [K12161]
* 9316169: cytoplasmic tRNA 2-thiolation protein 1 [K14168; EC 2.7.7.-]
* 9325127: cytoplasmic tRNA 2-thiolation protein 1 [K14168; EC 2.7.7.-]
* 9303119: cytoplasmic tRNA 2-thiolation protein 2 isoform X2 [K14169]
* 9310677: molybdopterin synthase sulfur carrier subunit [K21232]
